Organism: Photobacterium chitinilyticum. Proteins placed by automatic annotation (unreviewed entries).

Sub-pathway: (S)-dihydroorotate from bicarbonate
Step 1 of 3: carbamoyl-phosphate synthase (glutamine-hydrolyzing) (EC 6.3.5.5); glutaminase (EC 3.5.1.2). Genes: carA (EDI28_18175, A0A3S3UHQ9)
  hydrogencarbonate + L-glutamine + 2 ATP + H2O = carbamoyl phosphate + L-glutamate + 2 ADP + phosphate + 2 H(+) [RHEA:18633]
  L-glutamine + H2O = L-glutamate + NH4(+) [RHEA:15889]
Step 1 of 3: carbamoyl-phosphate synthase (glutamine-hydrolyzing) (EC 6.3.5.5); carbamoyl-phosphate synthase (ammonia) (EC 6.3.4.16). Genes: carB (EDI28_18170, A0A444JM62)
  hydrogencarbonate + L-glutamine + 2 ATP + H2O = carbamoyl phosphate + L-glutamate + 2 ADP + phosphate + 2 H(+) [RHEA:18633]
  hydrogencarbonate + NH4(+) + 2 ATP = carbamoyl phosphate + 2 ADP + phosphate + 2 H(+) [RHEA:18029]
Step 2 of 3: aspartate carbamoyltransferase (EC 2.1.3.2). Genes: pyrB (EDI28_18775, A0A3S3UHF3)
  carbamoyl phosphate + L-aspartate = N-carbamoyl-L-aspartate + phosphate + H(+) [RHEA:20013]
Step 3 of 3: dihydroorotase (EC 3.5.2.3). Genes: pyrC (EDI28_12690, A0A3S3QSN8)
  (S)-dihydroorotate + H2O = N-carbamoyl-L-aspartate + H(+) [RHEA:24296]

Sub-pathway: orotate from (S)-dihydroorotate (quinone route)
Step 1 of 1: dihydroorotate dehydrogenase (quinone) (EC 1.3.5.2). Genes: pyrD (EDI28_04310, A0A3S3S3F9)
  (S)-dihydroorotate + a quinone = orotate + a quinol [RHEA:30187]

Sub-pathway: UMP from orotate
Step 1 of 2: orotate phosphoribosyltransferase (EC 2.4.2.10). Genes: pyrE (EDI28_17160, A0A3S3RZN9)
  orotidine 5'-phosphate + diphosphate = orotate + 5-phospho-alpha-D-ribose 1-diphosphate [RHEA:10380]
Step 2 of 2: orotidine-5'-phosphate decarboxylase (EC 4.1.1.23). Genes: pyrF (EDI28_12495, A0A3S3QPK0)
  orotidine 5'-phosphate + H(+) = UMP + CO2 [RHEA:11596]

Pathway: UMP biosynthesis via de novo pathway (pyrimidine metabolism) in Photobacterium chitinilyticum.
